phaeogem Fistulifera solaris: docosahexaenoate biosynthesis I (lower eukaryotes)
Organism: Fistulifera solaris
5 reactions and 14 genes.

1. acyl-lipid (7-3)-desaturase
   a [glycerolipid](7Z,10Z,13Z,16Z,19Z)-docosapentaenoate + dioxygen + 2 a ferrocytochrome b5 + 2 H+ => 2 a ferricytochrome b5 + 2 H2O + a [glycerolipid]-(4Z,7Z,10Z,13Z,16Z,19Z)-docosahexaenoate  (cytosol)
   Genes: (FisN_35Hh015 and FisN_35Lh015) or (FisN_19Lh054) or (FisN_19Hh054)

2. 17beta-estradiol 17-dehydrogenase / very-long-chain 3-oxoacyl-CoA reductase
   (5Z,8Z,11Z,14Z,17Z)-3-oxodocosapentaenoyl-CoA + NAD(P)H + H+ => (3R,5Z,8Z,11Z,14Z,17Z)-3-hydroxydocosapentaenoyl-CoA + NAD(P)+  (cytosol)
   Genes: (FisN_16Lh008 and FisN_16Hh008) or (FisN_12Hh227) or (FisN_12Lh227)

3. very-long-chain (3R)-3-hydroxyacyl-CoA dehydratase
   (3R,5Z,8Z,11Z,14Z,17Z)-3-hydroxydocosapentaenoyl-CoA => (2E,7Z,10Z,13Z,16Z,19Z)-docosahexaenoyl-CoA + H2O  (cytosol)
   Genes: FisN_5Lh369 and FisN_5Hh369

4. RXN-13445
   (2E,7Z,10Z,13Z,16Z,19Z)-docosahexaenoyl-CoA + a reduced two electron carrier => (7Z,10Z,13Z,16Z,19Z)-docosapentaenoyl-CoA + an oxidized electron carrier  (cytosol)
   Genes: FisN_10Lh098 and FisN_10Hh098

5. lysophospholipid acyltransferase
   a [glycerolipid]-(5Z,8Z,11Z,14Z,17Z)-icosapentaenoate + CoA <=> (5Z,8Z,11Z,14Z,17Z)-icosapentaenoyl-CoA + a glycerolipid  (cytosol)
   Genes: FisN_9Hu149 and FisN_9Lu163